Spata3
Organism: Mus musculus (translated from human by orthology)
Identifier: Q9D9T6
Protein name: Spermatogenesis-associated protein 3

Regulation collected from pathway and interaction resources:
Foxp3 (Forkhead box protein P3) regulates transcription of Spata3 [HTRIdb; PMID 20554955]